7-cyano-7-deazaguanine biosynthesis in Riemerella columbipharyngis

Class: Purine metabolism. Proteins placed by automatic annotation (unreviewed entries).

Member: 6-carboxytetrahydropterin synthase (EC 4.1.2.50). Genes: SAMN05421544_10986 (A0A1G7CZG5)
  7,8-dihydroneopterin 3'-triphosphate + H2O = 6-carboxy-5,6,7,8-tetrahydropterin + triphosphate + acetaldehyde + 2 H(+) [RHEA:27966]
Member: 7-carboxy-7-deazaguanine synthase (EC 4.3.99.3). Genes: queE (SAMN05421544_103135, A0A1G7ADY1)
  6-carboxy-5,6,7,8-tetrahydropterin + H(+) = 7-carboxy-7-carbaguanine + NH4(+) [RHEA:27974]
